Gluconeogenesis in Brachyspira suanatina

Class: Carbohydrate biosynthesis. Proteins placed by automatic annotation (unreviewed entries).

Member: phosphoenolpyruvate carboxykinase (GTP) (EC 4.1.1.32). Genes: pckG (BRSU_1841, A0A0G4K843)
  oxaloacetate + GTP = phosphoenolpyruvate + GDP + CO2 [RHEA:10388]
Member: glucose-6-phosphate isomerase (EC 5.3.1.9). Genes: pgiB (BRSU_1877, A0A0G4K8H4)
  alpha-D-glucose 6-phosphate = beta-D-fructose 6-phosphate [RHEA:11816]
Member: triose-phosphate isomerase (EC 5.3.1.1). Genes: tpiA (BRSU_1987, A0A0G4K8Q9)
  D-glyceraldehyde 3-phosphate = dihydroxyacetone phosphate [RHEA:18585]
